Pathway: Terpenoid backbone biosynthesis - Chlamydotis macqueenii (Macqueen's bustard)
KEGG pathway cmac00900
Organism: Chlamydotis macqueenii (Macqueen's bustard) (Eukaryotes > Animals > Birds > other Neoaves)
The steps and any description are KEGG's general ones. This genome's genes are matched to them by orthology.
Class: Metabolism > Metabolism of terpenoids and polyketides

[C10-C20 isoprenoid biosynthesis, non-plant eukaryotes (module M00367, complete in this genome)]
(1) Dimethylallyl diphosphate + Isopentenyl diphosphate => Geranyl diphosphate. Dimethylallyl diphosphate + Isopentenyl diphosphate <=> Diphosphate + Geranyl diphosphate (R01658, EC 2.5.1.1). Catalysed by farnesyl diphosphate synthase: FDPS (104479963); geranylgeranyl diphosphate synthase, type III: GGPS1 (104475067).
(2) Geranyl diphosphate + Isopentenyl diphosphate => trans,trans-Farnesyl diphosphate. Geranyl diphosphate + Isopentenyl diphosphate <=> Diphosphate + trans,trans-Farnesyl diphosphate (R02003, EC 2.5.1.10). Catalysed by farnesyl diphosphate synthase: FDPS; geranylgeranyl diphosphate synthase, type III: GGPS1.
(3) trans,trans-Farnesyl diphosphate + Isopentenyl diphosphate => Geranylgeranyl diphosphate. trans,trans-Farnesyl diphosphate + Isopentenyl diphosphate <=> Diphosphate + Geranylgeranyl diphosphate (R02061, EC 2.5.1.29). Catalysed by geranylgeranyl diphosphate synthase, type III: GGPS1.

[C5 isoprenoid biosynthesis, mevalonate pathway (module M00095, partly present)]
(1) Acetyl-CoA <=> Acetoacetyl-CoA. 2 Acetyl-CoA <=> CoA + Acetoacetyl-CoA (R00238, EC 2.3.1.9). Catalysed by acetyl-CoA C-acetyltransferase: ACAT1 (104478866), ACAT2 (104476749).
(2) Acetoacetyl-CoA + Acetyl-CoA => (S)-3-Hydroxy-3-methylglutaryl-CoA. (S)-3-Hydroxy-3-methylglutaryl-CoA + CoA <=> Acetyl-CoA + H2O + Acetoacetyl-CoA (R01978, EC 2.3.3.10). Catalysed by hydroxymethylglutaryl-CoA synthase: HMGCS2 (104479181), HMGCS1 (104474587).
(3) (S)-3-Hydroxy-3-methylglutaryl-CoA => (R)-Mevalonate. (R)-Mevalonate + CoA + 2 NADP+ <=> (S)-3-Hydroxy-3-methylglutaryl-CoA + 2 NADPH + 2 H+ (R02082, EC 1.1.1.34). Catalysed by hydroxymethylglutaryl-CoA reductase (NADPH): HMGCR (104479439).
(4) (R)-Mevalonate => (R)-5-Phosphomevalonate. ATP + (R)-Mevalonate <=> ADP + (R)-5-Phosphomevalonate (R02245, EC 2.7.1.36). Catalysed by mevalonate kinase: MVK (104483599).
(5) (R)-5-Phosphomevalonate => (R)-5-Diphosphomevalonate. Reaction R03245. No gene is listed for this step.
(6) (R)-5-Diphosphomevalonate => Isopentenyl diphosphate. Reaction R01121. No gene is listed for this step.
(7) Isopentenyl diphosphate <=> Dimethylallyl diphosphate (R01123, EC 5.3.3.2). Catalysed by isopentenyl-diphosphate Delta-isomerase: IDI1 (104474257).

[Further reactions]
* trans,trans-Farnesyl diphosphate => ditrans,polycis-Polyprenyl diphosphate. trans,trans-Farnesyl diphosphate + n Isopentenyl diphosphate <=> ditrans,polycis-Polyprenyl diphosphate + n Diphosphate (R05556, EC 2.5.1.87). Catalysed by ditrans,polycis-polyprenyl diphosphate synthase: DHDDS (104474540); dehydrodolichyl diphosphate syntase complex subunit NUS1: NUS1 (104477736).
* trans,trans-Farnesyl diphosphate => all-trans-Decaprenyl diphosphate. trans,trans-Farnesyl diphosphate + 7 Isopentenyl diphosphate <=> all-trans-Decaprenyl diphosphate + 7 Diphosphate (R09249, EC 2.5.1.91). Catalysed by decaprenyl-diphosphate synthase subunit 1: PDSS1 (104485208).
* trans,trans-Farnesyl diphosphate => S-Farnesyl protein. trans,trans-Farnesyl diphosphate + Protein-cysteine <=> S-Farnesyl protein + Diphosphate (R09844, EC 2.5.1.58). Catalysed by protein farnesyltransferase/geranylgeranyltransferase type-1 subunit alpha: FNTA (104483436).
* Farnesylcysteine => 2-trans,6-trans-Farnesal. Farnesylcysteine + Oxygen + H2O <=> 2-trans,6-trans-Farnesal + L-Cysteine + Hydrogen peroxide (R09562, EC 1.8.3.5, 1.8.3.6). Catalysed by prenylcysteine oxidase / farnesylcysteine lyase: PCYOX1 (104477306).

[Modules complete in this genome]
* C10-C20 isoprenoid biosynthesis, non-plant eukaryotes (M00367)
